Ergot alkaloid biosynthesis in Botrytis fragariae

Class: Alkaloid biosynthesis. Proteins placed by automatic annotation (unreviewed entries).

Other members. Genes: Bfra_006197 (A0A8H6EHU5), Bfra_004972 (A0A8H6EII8)
